Pathway: Viral life cycle - HIV-1 - Chelonia mydas (green sea turtle)
KEGG pathway cmy03250
Organism: Chelonia mydas (green sea turtle) (Eukaryotes > Animals > Reptiles > Testudines)
The steps and any description are KEGG's general ones. This genome's genes are matched to them by orthology.
Class: Genetic Information Processing > Information processing in viruses

Interactions and regulation (reference wiring, genes placed by orthology):
  Key: -> activation, -| inhibition, => induced expression, =| repressed expression, --- binding, -+- dissociation, ..> indirect effect, -/- lost interaction, ... state change.
  HGS --- TSG101
  PPIA --- TNPO3
  TNPO3 --- CPSF6/CPSF7
  CPSF6/CPSF7 --- TNPO3
  TNPO3 --- PPIA
  RAN --- XPO1
  AFF4 --- CDK9; CCNT1/CCNT2; ELL2/ELL/ELL3; MLLT3/MLLT1
  CDK9 phosphorylates NELFA/NELFB/NELFCD and SUPT4H1/SUPT5H

Genes:
  FURIN (102933713): furin isoform X2 [K01349; EC 3.4.21.75]
  CDK9 (102933317): cyclin-dependent kinase 9 isoform X2 [K02211; EC 2.7.11.22, 2.7.11.23]
  PPIA (102935173): peptidyl-prolyl cis-trans isomerase A [K03767; EC 5.2.1.8]
  102930284: C-C chemokine receptor type 5 [K04180]
  102942686: C-C chemokine receptor type 5 [K04180]
  102942912: C-C chemokine receptor type 5 isoform X2 [K04180]
  CXCR4 (102947229): C-X-C chemokine receptor type 4 [K04189]
  CREBBP (102941740): CREB-binding protein isoform X1 [K04498; EC 2.3.1.48]
  EP300 (102943973): histone acetyltransferase p300 isoform X6 [K04498; EC 2.3.1.48]
  KAT2B (102932561): histone acetyltransferase KAT2B isoform X8 [K06062; EC 2.3.1.48]
  KAT2A (102940936): histone acetyltransferase KAT2A isoform X1 [K06062; EC 2.3.1.48]
  CD4 (102933832): T-cell surface glycoprotein CD4 [K06454]
  RAN (102931665): GTP-binding nuclear protein Ran isoform X2 [K07936]
  PIN1 (102945890): peptidyl-prolyl cis-trans isomerase NIMA-interacting 1 isoform X1 [K09578; EC 5.2.1.8]
  MAP1A (102934840): microtubule-associated protein 1A isoform X2 [K10429]
  MAP1B (102942003): microtubule-associated protein 1B isoform X1 [K10429]
  MAP1S (102944796): microtubule-associated protein 1S isoform X1 [K10429]
  SMARCB1 (102941051): SWI/SNF-related matrix-associated actin-dependent regulator of chromatin subfamily B member 1 isoform X1 [K11648]
  102945770: ranBP2-like and GRIP domain-containing protein 3 isoform X1 [K12172; EC 2.3.2.-]
  HGS (102936133): hepatocyte growth factor-regulated tyrosine kinase substrate isoform X1 [K12182]
  TSG101 (102935426): tumor susceptibility gene 101 protein [K12183]
  CHMP4B (102941478): charged multivesicular body protein 4b isoform X1 [K12194]
  CHMP6 (102945166): charged multivesicular body protein 6 [K12195]
  VPS4A (102934928): vacuolar protein sorting-associated protein 4A isoform X4 [K12196]
  VPS4B (102947817): vacuolar protein sorting-associated protein 4B [K12196]
  PDCD6IP (102930263): programmed cell death 6-interacting protein isoform X1 [K12200]
  XPO1 (102938492): exportin-1 isoform X1 [K14290]
  NUP153 (102936408): nuclear pore complex protein Nup153 [K14296]
  CPSF6 (102930952): cleavage and polyadenylation specificity factor subunit 6/7 [K14398]
  CPSF7 (102933742): cleavage and polyadenylation specificity factor subunit 6/7 [K14398]
  102941119: interferon-induced GTP-binding protein Mx1 isoform X1 [K14754]
  SUPT4H1 (102937904): transcription elongation factor SPT4 [K15171]
  SUPT5H (102945920): LOW QUALITY PROTEIN: transcription elongation factor SPT5 [K15172]
  NELFA (102940942): negative elongation factor A [K15179]
  NELFB (102932987): negative elongation factor B isoform X2 [K15180]
  NELFCD (102936204): negative elongation factor C/D [K15181]
  ELL2 (102929661): RNA polymerase II elongation factor ELL2 isoform X1 [K15183]
  ELL (102938152): RNA polymerase II elongation factor ELL [K15183]
  ELL3 (114019429): RNA polymerase II elongation factor ELL3 isoform X1 [K15183]
  AFF4 (102933503): AF4/FMR2 family member 4 isoform X1 [K15185]
  MLLT3 (102937727): protein AF-9 isoform X3 [K15187]
  MLLT1 (102938409): protein ENL isoform X1 [K15187]
  CCNT1 (102937130): cyclin-T1 isoform X1 [K15188]
  CCNT2 (102946548): cyclin-T2 isoform X1 [K15188]
  TNPO3 (102941586): transportin-3 [K15436]
  BICD1 (102933821): protein bicaudal D [K18739]
  BICD2 (102935485): protein bicaudal D [K18739]
  102940929: protein bicaudal D [K18739]
  SAMHD1 (102929297): deoxynucleoside triphosphate triphosphohydrolase SAMHD1 isoform X1 [K22544; EC 3.1.5.-]
  PSIP1 (102942524): PC4 and SFRS1-interacting protein isoform X1 [K25057]
  SERINC5 (102930048): serine incorporator 5 [K25655]
  SERINC3 (102929348): serine incorporator 3 [K25661]
  FEZ1 (102938428): fasciculation and elongation protein zeta-1 [K25663]
  MDFIC (102946889): MyoD family inhibitor domain-containing protein [K27688]
